A KEGG organism pathway
Organism: Nitrospira japonica (Prokaryotes > Bacteria > Nitrospirota > Nitrospira)
Projected from a reference pathway through KEGG orthologs, so not all of it need apply to this organism.

Genes
rpsA (NSJP_1480): 30S ribosomal subunit protein S1 [K02945]
rpsB (NSJP_3590): 30S ribosomal subunit protein S2 [K02967]
rpsC (NSJP_2344): 30S ribosomal subunit protein S3 [K02982]
rpsD (NSJP_2364): 30S ribosomal subunit protein S4 [K02986]
rpsE (NSJP_2355): 30S ribosomal subunit protein S5 [K02988]
rpsF (NSJP_1762): 30S ribosomal protein S6 [K02990]
rpsG (NSJP_2334): 30S ribosomal subunit protein S7 [K02992]
rpsH (NSJP_2352): 30S ribosomal subunit protein S8 [K02994]
rpsI (NSJP_3587): 30S ribosomal subunit protein S9 [K02996]
rpsJ (NSJP_2337): 30S ribosomal protein S10 [K02946]
rpsK (NSJP_2363): 30S ribosomal protein S11 [K02948]
rpsL (NSJP_2333): 30S ribosomal protein S12 [K02950]
rpsM (NSJP_2362): 30S ribosomal subunit protein S13 [K02952]
rpsZ (NSJP_2351): 30S ribosomal protein S14 type Z [K02954]
rpsN (NSJP_1878): 30S ribosomal protein S14 [K02954]
rpsO (NSJP_0762): 30S ribosomal subunit protein S15 [K02956]
rpsP (NSJP_0061): 30S ribosomal subunit protein S16 [K02959]
rpsQ (NSJP_2347): 30S ribosomal subunit protein S17 [K02961]
NSJP_1764: 30S ribosomal subunit protein S18 (modular protein) [K02963]
rpsS (NSJP_2342): 30S ribosomal protein S19 [K02965]
rpsT (NSJP_0866): 30S ribosomal protein S20 [K02968]
rpsU (NSJP_0796): 30S ribosomal protein S21 [K02970]
rplA (NSJP_2329): 50S ribosomal subunit protein L1 [K02863]
rplB (NSJP_2341): 50S ribosomal subunit protein L2 [K02886]
rplC (NSJP_2338): 50S ribosomal subunit protein L3 [K02906]
rplD (NSJP_2339): 50S ribosomal subunit protein L4 [K02926]
rplE (NSJP_2350): 50S ribosomal subunit protein L5 [K02931]
rplF (NSJP_2353): 50S ribosomal subunit protein L6 [K02933]
rplJL (NSJP_2330): Fused 50S ribosomal proteins L10 and L7/L12 (Modular protein) [K02935]
rplI (NSJP_1221): 50S ribosomal protein L9 [K02939]
rplK (NSJP_2328): 50S ribosomal protein L11 [K02867]
rplM (NSJP_3586): 50S ribosomal subunit protein L13 [K02871]
rplN (NSJP_2348): 50S ribosomal protein L14 [K02874]
rplO (NSJP_2357): 50S ribosomal subunit protein L15 [K02876]
rplP (NSJP_2345): 50S ribosomal subunit protein L16 [K02878]
rplQ (NSJP_2366): 50S ribosomal subunit protein L17 [K02879]
rplR (NSJP_2354): 50S ribosomal subunit protein L18 [K02881]
rplS (NSJP_0058): 50S ribosomal protein L19 [K02884]
rplT (NSJP_1453): 50S ribosomal subunit protein L20 [K02887]
rplU (NSJP_2109): 50S ribosomal subunit protein L21 [K02888]
rplV (NSJP_2343): 50S ribosomal subunit protein L22 [K02890]
rplW (NSJP_2340): 50S ribosomal subunit protein L23 [K02892]
rplX (NSJP_2349): 50S ribosomal subunit protein L24 [K02895]
rplY (NSJP_1754): 50S ribosomal protein L25 [K02897]
rpmA (NSJP_2108): 50S ribosomal protein L27 [K02899]
rpmB (NSJP_3558): 50S ribosomal protein L28 [K02902]
rpmC (NSJP_2346): 50S ribosomal subunit protein L29 [K02904]
rpmD (NSJP_2356): 50S ribosomal subunit protein L30 [K02907]
rpmE (NSJP_2000): 50S ribosomal subunit protein L31 [K02909]
rpmF (NSJP_1766): 50S ribosomal protein L32 [K02911]
rpmG (NSJP_2325): 50S ribosomal protein L33 [K02913]
rpmI (NSJP_1454): 50S ribosomal subunit protein L35 [K02916]
NSJP_23S_RRNA_1: ribosomal RNA 23S ribosomal RNA [K01980]
NSJP_5S_RRNA_1: ribosomal RNA 5S ribosomal RNA [K01985]

Name of this pathway: Ribosome - Nitrospira japonica
KEGG pathway nja03010
Class: Genetic Information Processing > Translation
